Porphyrin metabolism - Enterococcus devriesei
KEGG pathway ede00860
Organism: Enterococcus devriesei (Prokaryotes > Bacteria > Bacilli > Enterococcus)
Projected from a reference pathway through KEGG orthologs, so not all of it need apply to this organism.
Only part of this genome's gene assignments is listed here.
Class: Metabolism > Metabolism of cofactors and vitamins

Reactions
* Coproporphyrinogen III => Protoporphyrinogen IX. Coproporphyrinogen III + 2 S-Adenosyl-L-methionine <=> Protoporphyrinogen IX + 2 CO2 + 2 L-Methionine + 2 5'-Deoxyadenosine (R06895, EC 1.3.98.3). Catalysed by oxygen-independent coproporphyrinogen III oxidase: hemW (AAEO79_05120).
* Protoporphyrin => Heme. Protoporphyrin + Fe2+ <=> Heme + 2 H+ (R00310, EC 4.98.1.1). Catalysed by protoporphyrin/coproporphyrin ferrochelatase: hemH (AAEO79_06320).
* Coproporphyrin III => Fe-coproporphyrin III. Fe-coproporphyrin III + 2 H+ <=> Coproporphyrin III + Fe2+ (R11329, EC 4.99.1.9). Catalysed by protoporphyrin/coproporphyrin ferrochelatase: hemH.
